Protein biosynthesis > translation initiation > mRNA loading > eIF4F mRNA unwinding complex > component eIF4E
Gossypium hirsutum, MapMan bin assignment (PLAZA 5.0)

Identifier: 17.4.2.3.1
Parent bin: Protein biosynthesis > translation initiation > mRNA loading > eIF4F mRNA unwinding complex

Genes assigned to this bin (4):
Gohir.D06G205700, Gohir.A06G198300, Gohir.A05G151800, Gohir.D05G154200
